Pathway: Nicotinate and nicotinamide metabolism - Nocardioides euryhalodurans
KEGG pathway noy00760
Organism: Nocardioides euryhalodurans (Prokaryotes > Bacteria > Actinomycetota > Nocardioides)
Genes are placed on KEGG's reference pathway by orthology. The organism may not use every step.
Class: Metabolism > Metabolism of cofactors and vitamins

[NAD biosynthesis, aspartate => quinolinate => NAD (module M00115, complete in this genome)]
Step 1: L-Aspartate => Iminoaspartate. L-Aspartate + Oxygen <=> Iminoaspartate + Hydrogen peroxide (R00481, EC 1.4.3.16). Catalysed by L-aspartate oxidase: EXE57_09915.
Step 2: Iminoaspartate => Quinolinate. Quinolinate + 2 H2O + Orthophosphate <=> Iminoaspartate + Glycerone phosphate (R04292, EC 2.5.1.72). Catalysed by quinolinate synthase: nadA (EXE57_19135).
Step 3: Quinolinate => Nicotinate D-ribonucleotide. Nicotinate D-ribonucleotide + Diphosphate + CO2 <=> Quinolinate + 5-Phospho-alpha-D-ribose 1-diphosphate (R03348, EC 2.4.2.19). Catalysed by nicotinate-nucleotide pyrophosphorylase (carboxylating): EXE57_09910.
Step 4: Nicotinate D-ribonucleotide <=> Deamino-NAD+. ATP + Nicotinate D-ribonucleotide <=> Diphosphate + Deamino-NAD+ (R03005, EC 2.7.7.18). Catalysed by nicotinate-nucleotide adenylyltransferase: EXE57_04835.
Step 5: Deamino-NAD+ => NAD+. ATP + Deamino-NAD+ + L-Glutamine + H2O <=> AMP + Diphosphate + NAD+ + L-Glutamate (R00257, EC 6.3.5.1). Catalysed by NAD+ synthase (glutamine-hydrolysing): EXE57_04155.

[Further reactions]
  Nicotinate => 6-Hydroxynicotinate. Nicotinate + H2O + 2 Ferricytochrome <=> 6-Hydroxynicotinate + 2 Ferrocytochrome + 2 H+ (R09473, EC 1.17.2.1). Catalysed by nicotinate dehydrogenase subunit A: EXE57_13265.
  Succinate semialdehyde => Succinate. Succinate semialdehyde + NAD+ + H2O <=> Succinate + NADH + H+ (R00713, EC 1.2.1.16). Catalysed by succinate-semialdehyde dehydrogenase / glutarate-semialdehyde dehydrogenase: EXE57_07480, EXE57_12605, EXE57_13185.
  Succinate semialdehyde => Succinate. Succinate semialdehyde + NADP+ + H2O <=> Succinate + NADPH + H+ (R00714, EC 1.2.1.16, 1.2.1.79). Catalysed by succinate-semialdehyde dehydrogenase / glutarate-semialdehyde dehydrogenase: EXE57_07480, EXE57_12605, EXE57_13185.
  Nicotinate D-ribonucleotide <=> Nicotinate. Nicotinate D-ribonucleotide + Diphosphate + ADP + Orthophosphate <=> Nicotinate + 5-Phospho-alpha-D-ribose 1-diphosphate + ATP + H2O + H+ (R01724, EC 6.3.4.21). Catalysed by nicotinate phosphoribosyltransferase: EXE57_17230.
  Nicotinate D-ribonucleotide => Nicotinate D-ribonucleoside. Nicotinate D-ribonucleotide + H2O <=> Nicotinate D-ribonucleoside + Orthophosphate (R03346, EC 3.1.3.5). Catalysed by 5'-nucleotidase: EXE57_03585; 5'-nucleotidase: EXE57_05280.
  Nicotinate D-ribonucleoside <=> Nicotinate. Nicotinate D-ribonucleoside + Orthophosphate <=> Nicotinate + alpha-D-Ribose 1-phosphate + H+ (R02295, EC 2.4.2.1). Catalysed by purine-nucleoside phosphorylase: EXE57_07005; purine-nucleoside phosphorylase: deoD (EXE57_06120).
  Deamino-NAD+ => Nicotinate D-ribonucleotide. Deamino-NAD+ + H2O <=> AMP + Nicotinate D-ribonucleotide (R03004, EC 3.6.1.22). Catalysed by NAD+ diphosphatase: nudC (EXE57_06115).
  Nicotinamide => Nicotinate. Nicotinamide + H2O <=> Nicotinate + Ammonia (R01268, EC 3.5.1.19). Catalysed by nicotinamidase/pyrazinamidase: EXE57_17220.
  NAD+ => Nicotinamide D-ribonucleotide. NAD+ + H2O <=> AMP + Nicotinamide D-ribonucleotide (R00103, EC 3.6.1.22). Catalysed by NAD+ diphosphatase: nudC.
  Nicotinamide D-ribonucleotide <=> NAD+. ATP + Nicotinamide D-ribonucleotide <=> Diphosphate + NAD+ (R00137, EC 2.7.7.18). Catalysed by nicotinate-nucleotide adenylyltransferase: EXE57_04835.
  NAD+ => NADP+. ATP + NAD+ <=> ADP + NADP+ (R00104, EC 2.7.1.23). Catalysed by NAD+ kinase: EXE57_02655.
  NAD+ => Nicotinamide. NAD+ + Histone N6-acetyl-L-lysine + H2O <=> Nicotinamide + Histone-L-lysine + O-Acetyl-ADP-ribose + H+ (R10633, EC 2.3.1.286). Catalysed by NAD-dependent protein deacetylase/lipoamidase: EXE57_10720.
  NAD+ => Nicotinamide. NAD+ + Protein N6-acetyl-L-lysine + H2O <=> Nicotinamide + Protein lysine + O-Acetyl-ADP-ribose + H+ (R10634, EC 2.3.1.286). Catalysed by NAD-dependent protein deacetylase/lipoamidase: EXE57_10720.
  NAD+ <=> NADP+. NADPH + NAD+ + H+ <=> NADP+ + NADH + H+ (R13176, EC 7.1.1.1). Catalysed by proton-translocating NAD(P)+ transhydrogenase subunit alpha: EXE57_10625, EXE57_10630; proton-translocating NAD(P)+ transhydrogenase subunit beta: EXE57_10620.
  Nicotinamide D-ribonucleotide => Nicotinate D-ribonucleotide. Nicotinamide D-ribonucleotide + H2O <=> Nicotinate D-ribonucleotide + Ammonia (R02322, EC 3.5.1.42). Catalysed by nicotinamide-nucleotide amidase: EXE57_03570.
  Nicotinamide D-ribonucleotide => Nicotinamide-beta-riboside. Nicotinamide D-ribonucleotide + H2O <=> Nicotinamide-beta-riboside + Orthophosphate (R02323, EC 3.1.3.5). Catalysed by 5'-nucleotidase: EXE57_03585; 5'-nucleotidase: EXE57_05280.
  Nicotinamide-beta-riboside <=> Nicotinamide. Nicotinamide-beta-riboside + Orthophosphate <=> Nicotinamide + alpha-D-Ribose 1-phosphate (R02294, EC 2.4.2.1). Catalysed by purine-nucleoside phosphorylase: EXE57_07005; purine-nucleoside phosphorylase: deoD.

[Modules complete in this genome]
  NAD biosynthesis, aspartate => quinolinate => NAD (M00115)
